Osmoregulated periplasmic glucan (OPG) biosynthesis in Kluyvera georgiana ATCC 51603

Class: Glycan metabolism. Proteins placed by automatic annotation (unreviewed entries).

Other members. Genes: mdoG (M989_04458, A0A1B7JBI3), mdoH (M989_04459, A0A1B7JBL9), mdoC (M989_04457, A0A1B7JBM5), M989_02215 (A0A1B7JZ36)
